Myo-inositol biosynthesis in Rhizopogon vinicolor AM-OR11-026

Class: Polyol metabolism. Proteins placed by automatic annotation (unreviewed entries).

Sub-pathway: myo-inositol from D-glucose 6-phosphate
Step 1 of 2: inositol-3-phosphate synthase (EC 5.5.1.4). Genes: K503DRAFT_156774 (A0A1B7N0X4), K503DRAFT_686238 (A0A1B7N884)
  D-glucose 6-phosphate = 1D-myo-inositol 3-phosphate [RHEA:10716]
Step 2 of 2: inositol-phosphate phosphatase (EC 3.1.3.25). Genes: K503DRAFT_865974 (A0A1B7N1J5)
  a myo-inositol phosphate + H2O = myo-inositol + phosphate [RHEA:24056]
